S-adenosyl-L-methionine biosynthesis in Salinispira pacifica

Class: Amino-acid biosynthesis. Proteins placed by automatic annotation (unreviewed entries).

Sub-pathway: S-adenosyl-L-methionine from L-methionine
Step 1 of 1: methionine adenosyltransferase (EC 2.5.1.6). Genes: metK (L21SP2_3198, V5WLQ0)
  L-methionine + ATP + H2O = S-adenosyl-L-methionine + phosphate + diphosphate [RHEA:21080]
